AGORA2 Serratia fonticola RB 25: Urea cycle
Organism: Serratia fonticola RB 25
7 reactions and 10 genes.

- Acetyl-CoA + L-glutamate -> N-acetyl-L-glutamate(2-) + CoA + H+ in the cytosol. N-acetylglutamate synthase (EC 2.3.1.1), encoded by g.214943.CDS.1409.
- N(2)-acetyl-L-ornithine + H2O <-> Acetate + Ornithine in the cytosol. Acetylornithine deacetylase, reversible (EC 3.5.1.14, 3.5.1.16), encoded by (g.214943.CDS.1861 or g.214943.CDS.2049) or g.214943.CDS.1904.
- Carbamoyl phosphate + Ornithine <-> L-citrulline + H+ + phosphate in the cytosol. ornithine carbamoyltransferase (EC 2.1.3.3), encoded by g.214943.CDS.3828.
- H+ + Ornithine -> CO2 + Putrescine in the cytosol. Ornithine Decarboxylase (EC 4.1.1.17), encoded by g.214943.CDS.1869 or (g.214943.CDS.999 or g.214943.CDS.1575).
- S-Adenosylmethioninamine + Putrescine -> 5-Methylthioadenosine + H+ + Spermidine in the cytosol. Spermidine Synthase (EC 2.5.1.16), encoded by g.214943.CDS.1616.
- 2-acetamido-5-oxopentanoate + NADP+ + phosphate <-> N-acetyl-L-gamma-glutamyl phosphate(3-) + H+ + NADPH in the cytosol. N-acetyl-g-glutamyl-phosphate reductase (EC 1.2.1.38), encoded by g.214943.CDS.2780.
- L-Glutamate 5-semialdehyde -> 1-Pyrroline-5-carboxylate + H2O + H+ in the cytosol. L-Glutamate 5-Semialdehyde Dehydratase (Spontaneous), no gene assigned.

Genes: g.214943.CDS.1409, g.214943.CDS.1861, g.214943.CDS.2049, g.214943.CDS.1904, g.214943.CDS.2780, g.214943.CDS.3828, g.214943.CDS.1869, g.214943.CDS.999, g.214943.CDS.1575, g.214943.CDS.1616